Purine salvage in Imperialibacter roseus P4T

Genome GCF_032999765.1 (Bacteroidota); 2 of 5 orthologous groups present.

- XapA, Purine nucleoside phosphorylase (COG0005; EC 2.4.2.1): RT717_RS17560 (WP_317487690.1, 275 aa)
  (1) a purine D-ribonucleoside + phosphate = a purine nucleobase + alpha-D-ribose 1-phosphate. (2) a purine 2'-deoxy-D-ribonucleoside + phosphate = a purine nucleobase + 2-deoxy-alpha-D-ribose 1-phosphate
- HptA, Hypoxanthine-guanine phosphoribosyltransferase (COG0634; EC 2.4.2.8): RT717_RS27215 (WP_317489466.1, 175 aa)
  IMP + diphosphate = hypoxanthine + 5-phospho-alpha-D-ribose 1-diphosphate
Not found in this genome: DeoD (COG0813), Apt (COG0503), Hpt1 (COG2236)
